EMBL GEMs Acetobacter ghanensis LMG 23848T: Nucleotides and nucleic acids
Organism: Acetobacter ghanensis LMG 23848T
3 reactions and 5 genes.
The model file names no subsystems; reactions are grouped by the subsystem or pathway that their identifiers have in BiGG, VMH, KEGG or MetaCyc, so a group may be only a fragment of its pathway.

1. Phosphoribosylformylglycinamidine synthase, EC 6.3.5.3
   ATP + N2-Formyl-N1-(5-phospho-D-ribosyl)glycinamide + L-Glutamine + H2O -> ADP + 2-(Formamido)-N1-(5-phospho-D-ribosyl)acetamidine + L-Glutamate + 2 H+ + Phosphate  (cytosol)
   Genes: WP_059023753.1 and WP_059023754.1 and WP_059023756.1

2. Phosphoribosylaminoimidazole synthetase, EC 6.3.3.1
   ATP + 2-(Formamido)-N1-(5-phospho-D-ribosyl)acetamidine -> ADP + 5-amino-1-(5-phospho-D-ribosyl)imidazole + H+ + Phosphate  (cytosol)
   Genes: WP_059023498.1

3. Uricase, EC 1.7.3.3
   2 H2O + O2 + Urate -> Allantoin + CO2 + Hydrogen peroxide  (cytosol)
   Genes: WP_059024854.1